A KEGG organism pathway
Organism: Neobacillus niacini (Prokaryotes > Bacteria > Bacilli > Neobacillus)
Projected from a reference pathway through KEGG orthologs, so not all of it need apply to this organism.
Only part of this genome's gene assignments is listed here.

Reactions
- sn-Glycero-3-phosphocholine => sn-Glycerol 3-phosphate + Choline. sn-Glycero-3-phosphocholine + H2O <=> Choline + sn-Glycerol 3-phosphate (R01030, EC 3.1.4.46). Catalysed by glycerophosphoryl diester phosphodiesterase: ACN6MT_08725, ACN6MT_28695, ACN6MT_29195.
- sn-Glycero-3-phosphoethanolamine => Ethanolamine + sn-Glycerol 3-phosphate. sn-Glycero-3-phosphoethanolamine + H2O <=> Ethanolamine + sn-Glycerol 3-phosphate (R01470, EC 3.1.4.46). Catalysed by glycerophosphoryl diester phosphodiesterase: ACN6MT_08725, ACN6MT_28695, ACN6MT_29195.
- CDP-diacylglycerol => Phosphatidylglycerophosphate. CDP-diacylglycerol + sn-Glycerol 3-phosphate <=> CMP + Phosphatidylglycerophosphate (R01801, EC 2.7.8.5). Catalysed by CDP-diacylglycerol---glycerol-3-phosphate 3-phosphatidyltransferase: pgsA (ACN6MT_24685).
- Phosphatidylglycerol => Cardiolipin. 2 Phosphatidylglycerol <=> Cardiolipin + Glycerol (R07390, EC 2.7.8.-). Catalysed by cardiolipin synthase A/B: cls (ACN6MT_26405).

The pathway described above: Glycerophospholipid metabolism - Neobacillus niacini
KEGG pathway nna00564
Class: Metabolism > Lipid metabolism
